Photosynthesis > photorespiration > glycolate oxidase
Sorghum bicolor, MapMan bin assignment (PLAZA 5.0)

Identifier: 1.3.2
Parent bin: Photosynthesis > photorespiration

Genes assigned to this bin (4):
LOC8066803, LOC8074729, LOC8083916, Sobic.002G036000
